Organism: Palaeococcus pacificus DY20341, genome GCF_000725425.1 (Euryarchaeota); 1 of 4 orthologous groups of one pathway present.

- ProC, Pyrroline-5-carboxylate reductase (COG0345; EC 1.5.1.2): PAP_RS03890 (WP_048164788.1, 261 aa)
  (1) L-proline + NAD(+) = (S)-1-pyrroline-5-carboxylate + NADH + 2 H(+). (2) L-proline + NADP(+) = (S)-1-pyrroline-5-carboxylate + NADPH + 2 H(+)
Not found in this genome: ProB (COG0263), ProA (COG0014), OCDMu (COG2423)

Pathway or system: Proline biosynthesis.
